Central Metabolism in Kushneria avicenniae DSM 23439
Subsystem of EMBL GEMs Kushneria avicenniae DSM 23439, a genome-scale metabolic model of Kushneria avicenniae DSM 23439. It holds 3 reactions and 4 genes.
The model file names no subsystems; reactions are grouped by the subsystem or pathway that their identifiers have in BiGG, VMH, KEGG or MetaCyc, so a group may be only a fragment of its pathway.

- FAD + Glycerol 3-phosphate => Dihydroxyacetone phosphate + FADH2 in the cytosol. Glycerol-3-phosphate dehydrogenase (FAD) (EC 1.1.99.5), encoded by WP_090135805.1 or WP_090136213.1.
- H+ + NADPH + Succinic semialdehyde <=> Gamma-hydroxybutyrate + NADP+ in the cytosol. Gamma-hydroxybutyrate dehydrogenase (NADPH) (EC 1.1.1.-, 1.1.1.), encoded by WP_090132365.1.
- Myo-Inositol + NAD+ => H+ + NADH + 2-Inosose in the cytosol. Inositol 2-dehydrogenase (EC 1.1.1.18), encoded by WP_090135712.1.

Genes: WP_090135805.1, WP_090136213.1, WP_090132365.1, WP_090135712.1